Pathway: ABC transporters - Pseudomonas mandelii
KEGG pathway pman02010
Organism: Pseudomonas mandelii (Prokaryotes > Bacteria > other Gammaproteobacteria > Pseudomonas)
Projected from a reference pathway through KEGG orthologs, so not all of it need apply to this organism.
Class: Environmental Information Processing > Membrane transport

The ATP-binding cassette (ABC) transporters form one of the largest known protein families, and are widespread in bacteria, archaea, and eukaryotes. They couple ATP hydrolysis to active transport of a wide variety of substrates such as ions, sugars, lipids, sterols, peptides, proteins, and drugs. The structure of a prokaryotic ABC transporter usually consists of three components; typically two integral membrane proteins each having six transmembrane segments, two peripheral proteins that bind and hydrolyze ATP, and a periplasmic (or lipoprotein) substrate-binding protein. Many of the genes for the three components form operons as in fact observed in many bacterial and archaeal genomes. On the other hand, in a typical eukaryotic ABC transporter, the membrane spanning protein and the ATP-binding protein are fused, forming a multi-domain protein with the membrane-spanning domain (MSD) and the nucleotide-binding domain (NBD).

## Interactions and regulation (reference wiring, genes placed by orthology)
  Key: -> activation, -| inhibition, => induced expression, =| repressed expression, --- binding, -+- dissociation, ..> indirect effect, -/- lost interaction, ... state change.
  Sulfate/Thiosulfate is linked to the complex of OU5_3265 [cysA] + OU5_3266 [cysW] + OU5_3267 [cysU] + OU5_5204 [cysP] (relation type not given)
  Orthophosphate is linked to the complex of pstB + OU5_3550 [pstA] + OU5_3549 [pstC] + OU5_1230 [pstS]/OU5_3548 [pstS] (relation type not given)
  L-Lysine/L-Arginine/L-Ornithine is linked to the complex of hisQ + OU5_2205 [hisM] + OU5_2207 [hisP] (relation type not given)
  Orthophosphoric monoester is linked to the complex of phnC/OU5_P0291 [phnC] + OU5_1075 [phnE]/OU5_1076 [phnE]/OU5_P0289 [phnE] + ptxB/OU5_1073 [phnD] (relation type not given)
  L-Histidine is linked to the complex of OU5_2207 [hisP] + hisQ + OU5_2205 [hisM] + OU5_2203 [hisJ] (relation type not given)
  Lipopolysaccharide is linked to the complex of OU5_3474 [wzt] + OU5_3475 [wzm] (relation type not given)
  Taurine is linked to the complex of tauB + OU5_3231 [tauC] + OU5_3229 [tauA] (relation type not given)
  Alkanesulfonate is linked to the complex of ssuB + OU5_3755 [ssuC] + OU5_3753 [ssuA] (relation type not given)
  L-Glutamate/L-Aspartate is linked to the complex of OU5_4744 [gltL] + gltJ + OU5_4745 [gltK] + OU5_0965 [gltI]/OU5_4747 [gltI] (relation type not given)
  Spermidine/Putrescine is linked to the complex of potA + OU5_0045 [potB] + OU5_0044 [potC] + OU5_0043 [potD] (relation type not given)
  Fe3+ is linked to the complex of fbpC/OU5_3797 [afuC]/OU5_4757 [afuC] + fbpB group (fbpB, OU5_3728 [afuB], OU5_3798 [afuB], OU5_0506 [afuB]) + OU5_3727 [afuA] group (OU5_3727 [afuA], OU5_3799 [afuA], OU5_2925 [afuA], OU5_0505 [afuA]) (relation type not given)
  Molybdate is linked to the complex of modC + cysT + modA/OU5_6073 [modA] (relation type not given)
  L-Cystine is linked to the complex of OU5_3243 [tcyC] + OU5_3242 [tcyB] + OU5_3241 [tcyA]/OU5_3775 [tcyA] (relation type not given)
  L-Amino acid is linked to the complex of OU5_2428 [aapP] + OU5_2429 [aapM] + OU5_2430 [aapQ] + OU5_2431 [aapJ] (relation type not given)
  Lipoprotein is linked to the complex of OU5_5494 [lolD] + OU5_5493 [lolC_E_F]/OU5_5495 [lolC_E_F] (relation type not given)
  Putrescine is linked to the complex of OU5_3766 [potI]/OU5_5939 [potI] + potA-1/OU5_5941 [potG] + potF1 group (potF1, OU5_1022 [potF], OU5_3763 [potF], OU5_6009 [potF], OU5_0248 [potF], OU5_0712 [potF], OU5_0343 [potF], OU5_3533 [potF], OU5_1382 [potF], OU5_5938 [potF], OU5_0499 [potF]) + potB/OU5_5940 [potH] (relation type not given)
  L-Arginine/L-Ornithine is linked to the complex of OU5_4997 [aotP] + OU5_4994 [aotQ] + OU5_4995 [aotM] + OU5_4993 [aotJ]/OU5_2438 [aotJ]/OU5_5878 [aotJ] (relation type not given)
  Lipopolysaccharide is linked to the complex of OU5_2547 [lptB] + OU5_2405 [lptG]/OU5_1608 [lptG] + OU5_2406 [lptF]/OU5_1607 [lptF] (relation type not given)
  Heme is linked to the complex of ccmA + ccmB + OU5_5190 [ccmC] (relation type not given)
  Maltose/Maltodextrin is linked to OU5_0310 [malK]/OU5_4913 [msmX] (relation type not given)
  Betaine/Choline/L-Proline is linked to the complex of OU5_3936 [proV]/OU5_3098 [proV] + OU5_3937 [proW]/OU5_3099 [proW] + OU5_0750 [proX] group (OU5_0750 [proX], OU5_3423 [proX], OU5_5222 [proX], OU5_3938 [proX], OU5_3947 [proX], OU5_3093 [proX], OU5_3100 [proX], OU5_5962 [proX]) (relation type not given)
  Betaine/Choline/L-Proline is linked to the complex of OU5_2606 [opuA] + OU5_2603 [opuBD]/OU5_2605 [opuBD] + OU5_2604 [opuC] (relation type not given)
  Galactose oligosaccharide/Cyclomaltodextrin/Maltodextrin is linked to OU5_0310 [malK]/OU5_4913 [msmX] (relation type not given)
  L-Lysine/L-Arginine/L-Ornithine is linked to the complex of OU5_3157 [putative lysine/arginine/ornithine/histidine/octopine transport system permease protein] + OU5_3155 [putative lysine/arginine/ornithine/histidine/octopine transport system ATP-binding protein] + OU5_3158 [putative lysine/arginine/ornithine/histidine/octopine transport system permease protein] + OU5_3156 [putative lysine/arginine/ornithine/histidine/octopine transport system substrate-binding protein] (relation type not given)
  L-Valine/L-Leucine/L-Isoleucine is linked to the complex of livF2/OU5_2170 [livF] + OU5_2900 [livG]/OU5_2169 [livG] + OU5_2168 [livM]/OU5_2901 [livM] + livH/OU5_2902 [livH] + OU5_2903 [livK]/OU5_2166 [livK] (relation type not given)
  Melibiose/Raffinose/Isomaltotriose is linked to OU5_4913 [msmX] (relation type not given)
  Mannitol/D-Sorbitol is linked to the complex of OU5_0310 [malK]/OU5_4913 [msmX] + OU5_0311 [smoG] + OU5_0312 [smoF] + OU5_1019 [smoE]/OU5_0313 [smoE] (relation type not given)
  D-Methionine is linked to the complex of metN2/metN1 + OU5_3251 [metI]/OU5_3380 [metI] + OU5_3249 [metQ]/OU5_3257 [metQ]/OU5_3379 [metQ] (relation type not given)
  Urea is linked to the complex of OU5_2867 [urtE] + OU5_2866 [urtD] + OU5_2865 [urtC] + OU5_2864 [urtB] + OU5_2863 [urtA] (relation type not given)
  Sucrose/Maltose/alpha,alpha-Trehalose is linked to OU5_4913 [msmX] (relation type not given)
  Dipeptide/Heme/5-Aminolevulinate is linked to the complex of OU5_2597 [dppF] + dppD + dppC + OU5_2594 [dppB] + dppA2 group (dppA2, OU5_2590 [dppA], OU5_2593 [dppA], OU5_3615 [dppA]) (relation type not given)
  alpha,alpha-Trehalose/Maltose is linked to OU5_0310 [malK] (relation type not given)
  Cellobiose is linked to OU5_4913 [msmX] (relation type not given)
  alpha-1,5-L-Arabinobiose/alpha-1,5-L-Arabinotriose/alpha-1,5-L-Arabinotetraose is linked to OU5_4913 [msmX] (relation type not given)
  Chitobiose is linked to OU5_4913 [msmX] (relation type not given)
  Phospholipid is linked to the complex of OU5_2542 [mlaF]/OU5_3408 [mlaF] + OU5_2541 [mlaE]/OU5_3409 [mlaE] + OU5_2539 [mlaC] + OU5_2540 [mlaD]/OU5_3407 [mlaD] + rsbV-2 (relation type not given)
  Vitamin B12 is linked to OU5_4170 [btuF] (relation type not given)
  D-Glucose/D-Mannose is linked to the complex of OU5_4913 [msmX] + OU5_4912 [gtsC] + OU5_4911 [gtsB] + OU5_4910 [gtsA] (relation type not given)
  Adenosine/Inosine/Uridine is linked to the complex of OU5_2778 [bmpA] + OU5_2772 [nupC] + OU5_2770 [nupA] + OU5_2771 [nupB] (relation type not given)
  Zinc cation is linked to the complex of znuC/OU5_1477 [znuC] + znuB/OU5_1478 [znuB] + OU5_1476 [znuA]/OU5_3387 [znuA] (relation type not given)
  L-Arabinose is linked to the complex of araG + OU5_1783 [araH] + araF (relation type not given)
  D-Xylose is linked to the complex of xylG + OU5_0135 [xylH] + OU5_0137 [xylF] (relation type not given)
  AI-2/D-Ribose/D-Xylose is linked to the complex of OU5_5668 [rbsA] + OU5_5669 [rbsC] + OU5_5667 [rbsB] (relation type not given)
  myo-Inositol is linked to the complex of OU5_0759 [inositol transport system ATP-binding protein] + OU5_0758 [inositol transport system permease protein] + OU5_0760 [inositol transport system substrate-binding protein] (relation type not given)
  Glycerol is linked to the complex of OU5_1216 [glpS] + OU5_1213 [glpQ] + OU5_1214 [glpP] + OU5_1211 [glpV] + OU5_1215 [glpT] (relation type not given)

## Genes
  OU5_5204: thiosulfate-binding protein [K02048]
  OU5_3268: thiosulfate-binding protein [K23163]
  OU5_3267: binding-protein dependent transport system inner membrane protein [K02046]
  OU5_3266: sulfate ABC transporter, permease protein CysW [K02047]
  OU5_3265: sulfate transport system permease protein 1 [K02045; EC 7.3.2.3]
  OU5_3229: taurine ABC transporter, periplasmic binding protein [K15551]
  OU5_3231: binding-protein dependent transport system inner membrane protein [K15552]
  tauB (OU5_3230): taurine transporter ATP-binding subunit [K10831; EC 7.6.2.7]
  OU5_3753: ABC transporter, substrate-binding protein, aliphatic sulfonates [K15553]
  OU5_3755: binding-protein dependent transport system inner membrane protein [K15554]
  ssuB (OU5_3756): aliphatic sulfonates transport ATP-binding subunit [K15555; EC 7.6.2.14]
  modA (OU5_0167): molybdenum ABC transporter, periplasmic molybdate-binding protein [K02020]
  OU5_6073: extracellular solute-binding protein [K02020]
  cysT (OU5_0166): molybdate ABC transporter, permease protein [K02018]
  modC (OU5_0165): molybdate ABC transporter ATP-binding protein [K02017; EC 7.3.2.5]
  OU5_3727: extracellular solute-binding protein [K02012]
  OU5_3799: putative cation ABC transport system, substrate-binding protein [K02012]
  OU5_2925: iron(III) ABC transporter, periplasmic-binding protein [K02012]
  OU5_0505: extracellular solute-binding protein [K02012]
  OU5_3728: binding-protein dependent transport system inner membrane protein [K02011]
  OU5_3798: ABC transporter, permease protein [K02011]
  fbpB (OU5_2926): iron(III)-transport system permease protein [K02011]
  OU5_0506: binding-protein dependent transport system inner membrane protein [K02011]
  OU5_3797: ABC transporter-like [K02010; EC 7.2.2.7]
  OU5_4757: ABC transporter-like [K02010; EC 7.2.2.7]
  fbpC (OU5_0507): ABC transporter-like [K02010; EC 7.2.2.7]
  OU5_0043: extracellular solute-binding protein [K11069]
  OU5_0044: binding-protein dependent transport system inner membrane protein [K11070]
  OU5_0045: binding-protein dependent transport system inner membrane protein [K11071]
  potA (OU5_0046): spermidine/putrescine ABC transporter ATP-binding subunit [K11072; EC 7.6.2.11]
  OU5_1022: extracellular solute-binding protein [K11073]
  potF1 (OU5_3762): PotF1 [K11073]
  OU5_3763: extracellular solute-binding protein [K11073]
  OU5_6009: extracellular solute-binding protein [K11073]
  OU5_0248: extracellular solute-binding protein [K11073]
  OU5_0712: putative spermidine/putrescine transport system substrate-binding protein [K11073]
  OU5_0343: extracellular solute-binding protein [K11073]
  OU5_3533: putrescine ABC transporter, periplasmic putrescine-binding protein [K11073]
  OU5_1382: extracellular solute-binding protein [K11073]
  OU5_5938: extracellular solute-binding protein [K11073]
  OU5_0499: extracellular solute-binding protein [K11073]
  OU5_3766: binding-protein dependent transport system inner membrane protein [K11074]
  OU5_5939: binding-protein dependent transport system inner membrane protein [K11074]
  potB (OU5_3765): putrescine ABC transporter, permease protein [K11075]
  OU5_5940: binding-protein dependent transport system inner membrane protein [K11075]
  potA-1 (OU5_3764): putrescine ABC transporter, ATP-binding protein [K11076; EC 7.6.2.16]
  OU5_5941: spermidine/putrescine ABC transporter ATP-binding subunit [K11076; EC 7.6.2.16]
  OU5_0750: substrate-binding region of ABC-type glycine betaine transport system [K02002]
  OU5_3423: substrate-binding region of ABC-type glycine betaine transport system [K02002]
  OU5_5222: substrate-binding region of ABC-type glycine betaine transport system [K02002]
  OU5_3938: substrate-binding region of ABC-type glycine betaine transport system [K02002]
  OU5_3947: substrate-binding region of ABC-type glycine betaine transport system [K02002]
  OU5_3093: substrate-binding region of ABC-type glycine betaine transport system [K02002]
  OU5_3100: putative histidine transport system, substrate-binding protein [K02002]
  OU5_5962: hypothetical protein [K02002]
  OU5_3937: binding-protein dependent transport system inner membrane protein [K02001]
  OU5_3099: putative histidine ABC transport system, membrane protein [K02001]
  OU5_3936: glycine betaine/L-proline transport ATP-binding subunit [K02000; EC 7.6.2.9]
  OU5_3098: ABC transporter-like [K02000; EC 7.6.2.9]
  OU5_2604: substrate-binding region of ABC-type glycine betaine transport system [K05845]
  OU5_2603: binding-protein dependent transport system inner membrane protein [K05846]
  OU5_2605: glycine betaine/carnitine/choline ABC transporter, permease protein [K05846]
  OU5_2606: glycine betaine/L-proline transport ATP-binding subunit [K05847; EC 7.6.2.9]
  OU5_0310: ABC transporter-like [K10111; EC 7.5.2.-]
  OU5_4913: ABC transporter-like [K10112; EC 7.5.2.-]
  OU5_1019: extracellular solute-binding protein [K10227]
  OU5_0313: extracellular solute-binding protein [K10227]
  OU5_0312: binding-protein dependent transport system inner membrane protein [K10228]
  OU5_0311: binding-protein dependent transport system inner membrane protein [K10229]
  OU5_2539: toluene tolerance [K07323]
  OU5_2540: toluene tolerance ABC transporter, periplasmic substrate-binding protein [K02067]
  OU5_3407: hypothetical protein [K02067]
  OU5_2541: toluene tolerance ABC efflux transporter, permease [K02066]
  OU5_3409: hypothetical protein [K02066]
  rsbV-2 (OU5_2538): STAS domain-containing protein [K07122]
  OU5_2542: ABC transporter-like [K02065]
  OU5_3408: ABC transporter-like [K02065]
  OU5_2778: Bmp family membrane protein [K07335]
  OU5_2771: inner-membrane translocator [K23535]
  OU5_2772: inner-membrane translocator [K23536]
  OU5_2770: ABC transporter-like [K23537]
  OU5_4910: extracellular solute-binding protein [K17315]
  OU5_4911: binding-protein dependent transport system inner membrane protein [K17316]
  OU5_4912: glucose ABC transporter, permease protein, putative [K17317]
  OU5_5667: periplasmic binding protein/LacI transcriptional regulator [K10439]
  OU5_5669: inner-membrane translocator [K10440]
  OU5_5668: ABC transporter-like [K10441; EC 7.5.2.7]
  rbsD (OU5_5672): D-ribose pyranase [K06726; EC 5.4.99.62]
  araF (OU5_1785): L-arabinose ABC transport system, substrate-binding periplasmic protein [K10537]
  OU5_1783: L-arabinose transporter permease protein [K10538]
  araG (OU5_1784): L-arabinose transporter ATP-binding protein [K10539; EC 7.5.2.12]
  OU5_0137: periplasmic binding protein/LacI transcriptional regulator [K10543]
  OU5_0135: inner-membrane translocator [K10544]
  xylG (OU5_0136): xylose transporter ATP-binding subunit [K10545; EC 7.5.2.10]
  OU5_0760: sugar ABC transporter, periplasmic sugar-binding protein [K17213]
  OU5_0758: putative permease component of ABC transporter [K17214]
  OU5_0759: putative ATP-binding component of ABC transporter [K17215]
  OU5_1211: extracellular solute-binding protein [K17321]
  OU5_1214: binding-protein dependent transport system inner membrane protein [K17322]
  OU5_1213: putative ABC transport protein, inner membrane component [K17323]
  OU5_1216: ABC transporter-like [K17324]
  OU5_1215: ABC transporter-like [K17325]
  OU5_1230: OmpA/MotB [K02040]
  OU5_3548: putative phosphate ABC transport system, periplasmic substrate-binding protein [K02040]
  OU5_3549: binding-protein dependent transport system inner membrane protein [K02037]
  OU5_3550: phosphate ABC transporter permease [K02038]
  pstB (OU5_3551): phosphate transport system peripheral membrane protein B [K02036; EC 7.3.2.1]
  OU5_1073: phosphonate-binding periplasmic protein [K02044]
  ptxB (OU5_P0290): putative phosphite transport system-binding protein ptxB [K02044]
  OU5_1075: phosphonate ABC transporter permease [K02042]
  OU5_1076: phosphonate ABC transporter, inner membrane subunit [K02042]
  OU5_P0289: phosphate ABC transporter permease [K02042]
  phnC (OU5_1074): ABC transporter-like [K02041; EC 7.3.2.2]
  OU5_P0291: Phosphite import ATP-binding protein [K02041; EC 7.3.2.2]
  OU5_2205: amino acid ABC transporter permease [K10015]
  hisQ (OU5_2204): histidine ABC transport system, permease protein [K10016]
  OU5_2207: ABC transporter-like [K10017; EC 7.4.2.1]
  OU5_2203: amino acid ABC transporter, periplasmic amino acid-binding protein [K10014]
  OU5_0965: Extracellular solute-binding protein family 3 [K10001]
  OU5_4747: amino acid ABC transporter, periplasmic amino acid-binding protein [K10001]
  OU5_4745: amino acid ABC transporter permease [K10002]
  gltJ (OU5_4746): glutamate/aspartate ABC transport system, permease [K10003]
  OU5_4744: ABC transporter-like [K10004; EC 7.4.2.1]
  OU5_2431: extracellular solute-binding protein [K09969]
  OU5_2430: putative amino acid ABC transport system, membrane protein [K09970]
  OU5_2429: amino acid ABC transporter permease [K09971]
  OU5_2428: putative amino acid ABC transport system, ATP-binding protein [K09972; EC 7.4.2.1]
  OU5_3241: cystine transporter subunit [K02424]
  OU5_3775: extracellular solute-binding protein [K02424]
  OU5_3242: putative ABC transport system, permease [K10009]
  OU5_3243: putative amino-acid ABC transporter ATP-binding protein YecC [K10010; EC 7.4.2.1]
  OU5_4993: lysine-arginine-ornithine-binding periplasmic protein [K10022]
  OU5_2438: lysine-arginine-ornithine-binding periplasmic protein [K10022]
  OU5_5878: lysine-arginine-ornithine-binding periplasmic protein [K10022]
  OU5_4995: amino acid ABC transporter permease [K10023]
  OU5_4994: amino acid ABC transporter permease [K10024]
  OU5_4997: ABC transporter-like [K10025; EC 7.4.2.1]
  OU5_3156: extracellular solute-binding protein [K23055]
  OU5_3157: amino acid ABC transporter permease [K23056]
  OU5_3158: amino acid ABC transporter permease [K23057]
  OU5_3155: ABC transporter-like [K23058; EC 7.4.2.1]
  OU5_2903: extracellular ligand-binding receptor [K01999]
  OU5_2166: branched-chain amino acid ABC transporter, periplasmic amino acid-binding protein [K01999]
  OU5_2902: inner-membrane translocator [K01997]
  livH (OU5_2167): branched-chain amino acid ABC transporter, permease protein [K01997]
  OU5_2168: leucine/isoleucine/valine transporter permease subunit [K01998]
  OU5_2901: inner-membrane translocator [K01998]
  OU5_2900: ABC transporter-like [K01995]
  OU5_2169: leucine/isoleucine/valine transporter ATP-binding subunit [K01995]
  OU5_2170: ABC transporter-like [K01996]
  livF2 (OU5_2899): high-affinity branched-chain amino acid transport ATP-binding protein [K01996]
  OU5_3249: hypothetical protein [K02073]
  OU5_3257: NLPA family lipoprotein [K02073]
  OU5_3379: D-methionine-binding lipoprotein MetQ [K02073]
  OU5_3251: binding-protein dependent transport system inner membrane protein [K02072]
  OU5_3380: binding-protein dependent transport system inner membrane protein [K02072]
  metN2 (OU5_3250): ABC transporter-like [K02071]
  metN1 (OU5_3381): ABC transporter-like [K02071]
  OU5_2863: branched-chain amino acid ABC transporter, periplasmic amino acid-binding protein [K11959]
  OU5_2864: inner-membrane translocator [K11960]
  OU5_2865: inner-membrane translocator [K11961]
  OU5_2866: ABC transporter-like [K11962]
  OU5_2867: ABC transporter-like [K11963]
  OU5_2590: dipeptide ABC transporter, periplasmic dipeptide-binding protein, putative [K12368]
  dppA2 (OU5_2591): dipeptide ABC transport system, substrate-binding protein [K12368]
  OU5_2593: extracellular solute-binding protein [K12368]
  OU5_3615: extracellular solute-binding protein [K12368]
  OU5_2594: binding-protein dependent transport system inner membrane protein [K12369]
  dppC (OU5_2595): dipeptide ABC transport system, permease [K12370]
  dppD (OU5_2596): dipeptide ABC transport system, ATP-binding protein [K12371]
  OU5_2597: dipeptide transporter ATP-binding subunit [K12372]
  OU5_0679: extracellular solute-binding protein [K13893]
  OU5_0680: extracellular solute-binding protein [K13893]
  OU5_0116: extracellular solute-binding protein [K13893]
  OU5_0681: binding-protein dependent transport system inner membrane protein [K13894]
  OU5_0115: binding-protein dependent transport system inner membrane protein [K13894]
  OU5_0682: binding-protein dependent transport system inner membrane protein [K13895]
  OU5_0114: binding-protein dependent transport system inner membrane protein [K13895]
  OU5_0683: ABC transporter-like [K13896]
  OU5_0113: ABC transporter-like [K13896]
  OU5_4170: hypothetical protein [K06858]
  OU5_1476: periplasmic solute binding protein [K09815]
  OU5_3387: periplasmic solute binding protein [K09815]
  OU5_1478: hypothetical protein [K09816]
  znuB (OU5_3384): zinc ABC transporter, permease protein [K09816]
  OU5_1477: ABC transporter-like [K09817; EC 7.2.2.20]
  znuC (OU5_3385): high-affinity zinc ABC transport system, ATP-binding protein [K09817; EC 7.2.2.20]
  OU5_3475: hypothetical protein [K09690]
  OU5_3474: ABC transporter-like [K09691; EC 7.5.2.14]
  OU5_5493: lipoprotein releasing system transmembrane protein LolC [K09808]
  OU5_5495: lipoprotein releasing system transmembrane protein LolE [K09808]
  OU5_5494: lipoprotein releasing system, ATP-binding protein [K09810; EC 7.6.2.-]
  OU5_5191: Heme exporter protein D [K02196]
  OU5_5190: cytochrome c-type biogenesis protein CcmC [K02195]
  ccmB (OU5_5189): heme exporter protein CcmB [K02194]
  ccmA (OU5_5188): cytochrome c biogenesis protein CcmA [K02193; EC 7.6.2.5]
  OU5_2406: permease YjgP/YjgQ [K07091]
  OU5_1607: permease YjgP/YjgQ family [K07091]
  OU5_2405: permease YjgP/YjgQ [K11720]
  OU5_1608: hypothetical protein [K11720]
  OU5_2547: ABC transporter, ATP-binding protein [K06861; EC 7.5.2.5]
  nosY (OU5_P0220): NosY [K19341]
  nosY (OU5_0471): NosY [K19341]
  nosf (OU5_P0221): ATP/GTP binding protein [K19340]
  nosf (OU5_0472): ATP/GTP binding protein [K19340]
  ftsX (OU5_3832): cell division protein FtsX [K09811]
  ftsE (OU5_3831): cell division ATP-binding protein [K09812]
  msbA (OU5_2976): Lipid A export ATP-binding/permease protein MsbA [K11085; EC 7.5.2.6]
  OU5_1013: ABC transporter, ATP-binding/permease protein [K18893]
  OU5_1913: ABC transporter-like [K18893]
  OU5_3314: ABC transporter-like [K12541]
  OU5_1878: ABC transporter, transmembrane region [K12541]
  OU5_0922: type I secretion system ATPase [K12536]
  OU5_1317: type I secretion system ATPase [K12536]
  OU5_0347: Type I secretion system ATPase, PrtD [K12536]
  OU5_1412: hypothetical protein [K05685; EC 7.6.2.-]
  pvdE38 (OU5_1418): Putative pyoverdine ABC export system permease/ATP-binding protein [K06160]
  OU5_2585: ABC transporter-like [K02471]

## Compounds on the reference map, across all species
Orthophosphate; L-Glutamate; D-Glucose; Heme; Manganese; Glycine; Zinc cation; L-Alanine; L-Lysine; L-Aspartate; Glutathione; Sulfate; L-Arginine; L-Glutamine; L-Serine; Copper; L-Ornithine; L-Phenylalanine; Urea; Nitrite; Sucrose; sn-Glycerol 3-phosphate; D-Fructose; Oligopeptide; Dipeptide; Choline; Glycerol; Biotin; D-Ribose; L-Leucine; Putrescine; L-Histidine; myo-Inositol; N-Acetyl-D-glucosamine; L-Proline; L-Amino acid; D-Mannose; Cobalt ion; D-Xylose; L-Valine; Cellobiose; L-Threonine; Maltose; Adenosine; Lactose; Nitrate; Taurine; Riboflavin; L-Arabinose; HCO3-; Nickel; Inosine; Uridine; Spermidine; Thiosulfate; Deoxyguanosine; D-Galacturonate; Lipopolysaccharide; Thiamine; Xylitol; Guanosine; Mannitol; L-Isoleucine; 5-Aminolevulinate; Pectate; Cytidine; Carnitine; L-Cystine; Raffinose; Erythritol; Deoxyuridine; Deoxyadenosine; Betaine; D-Sorbitol; D-Methionine; Phospholipid; Deoxycytidine; Choline sulfate; Cyclomaltodextrin; alpha,alpha-Trehalose; Orthophosphoric monoester; Hydroxyproline; Inositol 1-phosphate; 4-Trimethylammoniobutanoate; 4-Amino-5-hydroxymethyl-2-methylpyrimidine; Sodium cation; Cyanate; D-Allose; Phthalate; Xylobiose; Bacitracin; Chitobiose; Nopaline; D-Rhamnose; Xanthosine; Lipoprotein; Maltotriose; Maltodextrin; Oleandomycin; Isomaltotriose; Digalacturonate; 2-Aminoethylphosphonate; Galactose oligosaccharide; Methyl beta-D-galactoside; (E)-4-(Trimethylammonio)but-2-enoate; Octopine; Ciprofloxacin; Melibiose; Deoxyinosine; Vitamin B12; Fe(III)hydroxamate; Fe(III)dicitrate; Fe-enterobactin; Molybdate; Norfloxacin; Capsular polysaccharide; Lipo-oligosaccharide; Teichoic acid; Hemine; Sparfloxacin; Moxifloxacin; Polymyxin B; Colistin sulfate; Fe2+; Fe3+; Alkanesulfonate; Coelichelin; AI-2; Mannopine; Nickel(2+); N-Formyl-4-amino-5-aminomethyl-2-methylpyrimidine; alpha-1,5-L-Arabinobiose; alpha-1,5-L-Arabinotriose; alpha-1,5-L-Arabinotetraose; Aldotetraouronic acid; Tungstate; D-Galactofuranose; S-Methyl-L-cysteine; Maltotetraose
